Organism: Bradyrhizobium oligotrophicum S58. Proteins placed by automatic annotation (unreviewed entries).

Sub-pathway: 2,5-dioxopentanoate from D-glucarate
Step 1 of 2: glucarate dehydratase (EC 4.2.1.40). Genes: S58_17930 (M4ZNK0)
  D-glucarate = 5-dehydro-4-deoxy-D-glucarate + H2O [RHEA:14573]
Step 2 of 2: 5-dehydro-4-deoxyglucarate dehydratase (EC 4.2.1.41). Genes: S58_17940 (M4Z4I1)
  5-dehydro-4-deoxy-D-glucarate + H(+) = 2,5-dioxopentanoate + CO2 + H2O [RHEA:24608]

Pathway: D-glucarate degradation (carbohydrate acid metabolism) in Bradyrhizobium oligotrophicum S58.
